guanosine ribonucleotides de novo biosynthesis

Organism: Zea mays M37W
Source: MaizeGDB_E2P2_M37W E2P2 pathway table (computationally predicted pathway/genome database)

Identifier: PWY-7221
Pathway class: Purine Riboucleotide De Novo Biosynthesis
Linked pathways: IMP -> Inosine-5'-phosphate Biosynthesis; GDP -> guanosine deoxyribonucleotides de novo biosynthesis I; GTP -> guanosine deoxyribonucleotides de novo biosynthesis II
Evidence in the reference record: experimental

Summary (from the reference record of this pathway):
The first purine nucleotide that is synthesized de novo is IMP. IMP is converted to XMP by the enzyme inosine 5'-monophosphate dehydrogenase, and the latter is converted to the first guanosine nucleotide, GMP, by the action of GMP synthetase, an enzyme that can use either glutamine or ammonia as substrate. GMP is phosphorylated to GDP and subsequently to GTP by the enzymes guanylate kinase and nucleoside diphosphate kinase, respectively. In bacterial systems genetic studies indicate that the majority of de novo purine biosynthetic genes are unlinked but may act as a single unit of regulation controlled by the `purR' repressor protein [PMID 2404765].

Reactions in order:
1. IMP + H2O + NAD+ <=> XMP + NADH + H+ (EC 1.1.1.205; IMP-DEHYDROG-RXN)
   enzyme: IMP dehydrogenase, encoded by Zm00032ab059610, Zm00032ab062000, Zm00032ab062030, Zm00032ab092300, Zm00032ab197580, Zm00032ab221000
2. XMP + H2O + L-glutamine + ATP => 2 H+ + L-glutamate + GMP + diphosphate + AMP (EC 6.3.5.2; GMP-SYN-GLUT-RXN)
   enzyme: GMP synthase (glutamine-hydrolyzing), encoded by Zm00032ab454250
3. ATP + GMP <=> ADP + GDP (EC 2.7.4.8; GUANYL-KIN-RXN)
   enzyme: guanylate kinase, encoded by Zm00032ab015760, Zm00032ab271310, Zm00032ab429300
4. ATP + GDP => ADP + GTP (EC 2.7.4.6; GDPKIN-RXN)
   enzyme: nucleoside-diphosphate kinase, encoded by Zm00032ab024510, Zm00032ab084770, Zm00032ab188570, Zm00032ab310550, Zm00032ab361170, Zm00032ab428580, Zm00032ab428790

Genes (17): Zm00032ab059610, Zm00032ab062000, Zm00032ab062030, Zm00032ab092300, Zm00032ab197580, Zm00032ab221000, Zm00032ab454250, Zm00032ab015760, Zm00032ab271310, Zm00032ab429300, Zm00032ab024510, Zm00032ab084770, Zm00032ab188570, Zm00032ab310550, Zm00032ab361170, Zm00032ab428580, Zm00032ab428790
